TCA cycle, glyoxylate bypass in Bernardetia litoralis DSM 6794

Genome GCF_000265505.1 (Bacteroidota); 2 of 2 orthologous groups present.

- AceA, Isocitrate lyase (COG2224; EC 4.1.3.1): FLELI_RS08770 (WP_014797643.1, 438 aa)
  D-threo-isocitrate = glyoxylate + succinate
- AceB, Malate synthase (COG2225; EC 2.3.3.9): FLELI_RS08775 (WP_014797644.1, 543 aa)
  glyoxylate + acetyl-CoA + H2O = (S)-malate + CoA + H(+)
